Aminoacyl-tRNA biosynthesis - Candidatus Zinderia insecticola
KEGG pathway zin00970
Organism: Candidatus Zinderia insecticola (Prokaryotes > Bacteria > Betaproteobacteria > Zinderia)
Derived from the reference map by orthology, which does not show that the pathway is active here.
Only part of this genome's gene assignments is listed here.
Class: Genetic Information Processing > Translation

## Reactions
- L-Tyrosine => L-Tyrosyl-tRNA(Tyr). ATP + L-Tyrosine + tRNA(Tyr) <=> AMP + Diphosphate + L-Tyrosyl-tRNA(Tyr) (R02918, EC 6.1.1.1). Catalysed by tyrosyl-tRNA synthetase: tyrS (ZICARI_054).
- L-Alanine => L-Alanyl-tRNA. ATP + L-Alanine + tRNA(Ala) <=> AMP + Diphosphate + L-Alanyl-tRNA (R03038, EC 6.1.1.7). Catalysed by alanyl-tRNA synthetase: alaS (ZICARI_076).
- L-Asparaginyl-tRNA(Asn) => L-Aspartyl-tRNA(Asn). L-Asparaginyl-tRNA(Asn) + L-Glutamate + Orthophosphate + ADP <=> L-Aspartyl-tRNA(Asn) + L-Glutamine + ATP + H2O (R04212, EC 6.3.5.6). Catalysed by aspartyl-tRNA(Asn)/glutamyl-tRNA(Gln) amidotransferase subunit A: gatA (ZICARI_167); aspartyl-tRNA(Asn)/glutamyl-tRNA(Gln) amidotransferase subunit B: gatB (ZICARI_168).
- L-Glutamine => Glutaminyl-tRNA. ATP + L-Glutamine + tRNA(Gln) <=> AMP + Diphosphate + Glutaminyl-tRNA (R03652, EC 6.1.1.18). Catalysed by glutaminyl-tRNA synthetase: glnS (ZICARI_155).
- Glutaminyl-tRNA => L-Glutamyl-tRNA(Gln). Glutaminyl-tRNA + L-Glutamate + Orthophosphate + ADP <=> L-Glutamyl-tRNA(Gln) + L-Glutamine + ATP + H2O (R03905, EC 6.3.5.7). Catalysed by aspartyl-tRNA(Asn)/glutamyl-tRNA(Gln) amidotransferase subunit A: gatA; aspartyl-tRNA(Asn)/glutamyl-tRNA(Gln) amidotransferase subunit B: gatB.
- Glycine => Glycyl-tRNA(Gly). ATP + Glycine + tRNA(Gly) <=> AMP + Diphosphate + Glycyl-tRNA(Gly) (R03654, EC 6.1.1.14). Catalysed by glycyl-tRNA synthetase alpha chain: glyQ (ZICARI_188); glycyl-tRNA synthetase beta chain: glyS (ZICARI_189).
- L-Histidine => L-Histidyl-tRNA(His). ATP + L-Histidine + tRNA(His) <=> AMP + Diphosphate + L-Histidyl-tRNA(His) (R03655, EC 6.1.1.21). Catalysed by histidyl-tRNA synthetase: hisS (ZICARI_123).
- L-Isoleucine => L-Isoleucyl-tRNA(Ile). ATP + L-Isoleucine + tRNA(Ile) <=> AMP + Diphosphate + L-Isoleucyl-tRNA(Ile) (R03656, EC 6.1.1.5). Catalysed by isoleucyl-tRNA synthetase: ileS (ZICARI_127).
- L-Leucine => L-Leucyl-tRNA. ATP + L-Leucine + tRNA(Leu) <=> AMP + Diphosphate + L-Leucyl-tRNA (R03657, EC 6.1.1.4). Catalysed by leucyl-tRNA synthetase: leuS (ZICARI_151).
- L-Lysine => L-Lysyl-tRNA. ATP + L-Lysine + tRNA(Lys) <=> AMP + Diphosphate + L-Lysyl-tRNA (R03658, EC 6.1.1.6). Catalysed by lysyl-tRNA synthetase, class II: lysS (ZICARI_192).
- L-Methionine => L-Methionyl-tRNA. ATP + L-Methionine + tRNA(Met) <=> AMP + Diphosphate + L-Methionyl-tRNA (R03659, EC 6.1.1.10). Catalysed by methionyl-tRNA synthetase: metG (ZICARI_071).
- L-Phenylalanine => L-Phenylalanyl-tRNA(Phe). ATP + L-Phenylalanine + tRNA(Phe) <=> AMP + Diphosphate + L-Phenylalanyl-tRNA(Phe) (R03660, EC 6.1.1.20). Catalysed by phenylalanyl-tRNA synthetase alpha chain: pheS (ZICARI_027); phenylalanyl-tRNA synthetase beta chain: pheT (ZICARI_026).
- L-Proline => L-Prolyl-tRNA(Pro). ATP + L-Proline + tRNA(Pro) <=> AMP + Diphosphate + L-Prolyl-tRNA(Pro) (R03661, EC 6.1.1.15). Catalysed by prolyl-tRNA synthetase: proS (ZICARI_177).
- L-Serine => L-Seryl-tRNA(Ser). ATP + L-Serine + tRNA(Ser) <=> AMP + Diphosphate + L-Seryl-tRNA(Ser) (R03662, EC 6.1.1.11). Catalysed by seryl-tRNA synthetase: serS (ZICARI_056).
- L-Threonine => L-Threonyl-tRNA(Thr). ATP + L-Threonine + tRNA(Thr) <=> AMP + Diphosphate + L-Threonyl-tRNA(Thr) (R03663, EC 6.1.1.3). Catalysed by threonyl-tRNA synthetase: thrS (ZICARI_031).
- L-Tryptophan => L-Tryptophanyl-tRNA(Trp). ATP + L-Tryptophan + tRNA(Trp) <=> AMP + Diphosphate + L-Tryptophanyl-tRNA(Trp) (R03664, EC 6.1.1.2). Catalysed by tryptophanyl-tRNA synthetase: trpS (ZICARI_170).
- L-Valine => L-Valyl-tRNA(Val). ATP + L-Valine + tRNA(Val) <=> AMP + Diphosphate + L-Valyl-tRNA(Val) (R03665, EC 6.1.1.9). Catalysed by valyl-tRNA synthetase: valS (ZICARI_194).
- L-Aspartate => L-Aspartyl-tRNA(Asp). tRNA(Asp) + L-Aspartate + ATP <=> L-Aspartyl-tRNA(Asp) + Diphosphate + AMP (R05577, EC 6.1.1.12). Catalysed by aspartyl-tRNA synthetase: aspS (ZICARI_053).
- L-Glutamate => L-Glutamyl-tRNA(Glu). tRNA(Glu) + L-Glutamate + ATP <=> L-Glutamyl-tRNA(Glu) + Diphosphate + AMP (R05578, EC 6.1.1.17). Catalysed by glutamyl-tRNA synthetase: gltX (ZICARI_070).
- L-Serine => L-Seryl-tRNA(Sec). ATP + L-Serine + tRNA(Sec) <=> AMP + Diphosphate + L-Seryl-tRNA(Sec) (R08218, EC 6.1.1.11). Catalysed by seryl-tRNA synthetase: serS.

## Other genes on the map
- trnA (ZICARI_119): tRNA Ala [K14218]
- trnR (ZICARI_117): tRNA Arg [K14219]
- trnR (ZICARI_154): tRNA Arg [K14219]
- trnN (ZICARI_017): tRNA Asn [K14220]
- trnD (ZICARI_032): tRNA Asp [K14221]
- trnC (ZICARI_079): tRNA Cys [K14222]
- trnQ (ZICARI_033): tRNA Gln [K14223]
- trnE (ZICARI_069): tRNA Glu [K14224]
- trnG (ZICARI_044): tRNA Gly [K14225]
- trnG (ZICARI_080): tRNA Gly [K14225]
- trnI (ZICARI_120): tRNA Ile [K14227]
- trnK (ZICARI_012): tRNA Lys [K14229]
- trnM (ZICARI_090): tRNA Met [K14230]
- trnM (ZICARI_129): tRNA Met [K14230]
- trnM (ZICARI_186): tRNA Met [K14230]
- trnF (ZICARI_160): tRNA Phe [K14231]
- trnF (ZICARI_161): tRNA Phe [K14231]
- trnP (ZICARI_116): tRNA Pro [K14232]
- trnS (ZICARI_125): tRNA Ser [K14233]
- trnS (ZICARI_128): tRNA Ser [K14233]
- trnT (ZICARI_147): tRNA Thr [K14234]
- trnW (ZICARI_045): tRNA Trp [K14235]
- trnY (ZICARI_043): tRNA Tyr [K14236]
- trnV (ZICARI_121): tRNA Val [K14237]
